Polypeptide chain elongation in Ruegeria conchae

Class: Protein biosynthesis. Proteins placed by automatic annotation (unreviewed entries).

Other members. Genes: efp (CLV75_0085, A0A497ZL83)
